Pectin degradation in Capsella rubella

Class: Glycan metabolism. Proteins placed by automatic annotation (unreviewed entries).

Sub-pathway: 2-dehydro-3-deoxy-D-gluconate from pectin
Step 1 of 5: pectinesterase (EC 3.1.1.11). Genes: 34G24.23 (K4FZQ6), CARUB_v10026136mg (R0ETZ2), CARUB_v10027546mg (R0EZG0), CARUB_v10028651mg (R0F0V7), CARUB_v10028350mg (R0F185), CARUB_v10007222mg (R0FAA9), CARUB_v10000564mg (R0FDM0), CARUB_v10001159mg (R0FFV0), CARUB_v10003619mg (R0FK88), CARUB_v10003190mg (R0FKS8), CARUB_v10016896mg (R0FNP5), CARUB_v10024512mg (R0FZ00), CARUB_v10025126mg (R0G0Z6), CARUB_v10025567mg (R0G1K9), CARUB_v10013297mg (R0G3V8), CARUB_v10013226mg (R0G430), CARUB_v10007965mg (R0G6F7), CARUB_v10026126mg (R0G985), CARUB_v10015948mg (R0GAQ8), CARUB_v10021951mg (R0GFI3), CARUB_v10004474mg (R0GHN4), CARUB_v10006308mg (R0GLZ4), CARUB_v10026646mg (R0GMN5), CARUB_v10006885mg (R0GNB7), CARUB_v10027747mg (R0GTQ5), CARUB_v10008670mg (R0GVN4), CARUB_v10008673mg (R0GW22), CARUB_v10008680mg (R0GW36), CARUB_v10008964mg (R0GWP7), CARUB_v10002644mg (R0GYV7), CARUB_v10003572mg (R0H0T9), CARUB_v10016881mg (R0H337), CARUB_v10000558mg (R0H9H7), CARUB_v10019418mg (R0H9I9), CARUB_v10000691mg (R0H9U9), CARUB_v10022923mg (R0HBK8), CARUB_v10023328mg (R0HCL1), CARUB_v10002406mg (R0HDV7), CARUB_v10003078mg (R0HF92), CARUB_v10017004mg (R0HFC6), CARUB_v10017009mg (R0HFD1), CARUB_v10003696mg (R0HGN8), CARUB_v10003708mg (R0HGQ2), CARUB_v10003818mg (R0HGZ4), CARUB_v10017664mg (R0HKM4), CARUB_v10019247mg (R0HPJ0), CARUB_v10022851mg (R0HRX1), CARUB_v10022941mg (R0HS43), CARUB_v10023013mg (R0HSB3), CARUB_v10016365mg (R0HTB8), CARUB_v10024933mg (R0HTH7), CARUB_v10024513mg (R0HW51), CARUB_v10025460mg (R0HYM2), CARUB_v10013399mg (R0HZU4), CARUB_v10013273mg (R0I1C6), CARUB_v10015726mg (R0I3D8), CARUB_v10015221mg (R0I6D9), CARUB_v10015374mg (R0I6R3), CARUB_v10009760mg (R0I7F7), CARUB_v10015933mg (R0I817), CARUB_v10021607mg (R0IBV1), CARUB_v10021724mg (R0IC38), CARUB_v10008769mg (R0IC93), CARUB_v10011085mg (R0IE41), CARUB_v10011654mg (R0IKK0)
  [(1->4)-alpha-D-galacturonosyl methyl ester](n) + n H2O = [(1->4)-alpha-D-galacturonosyl](n) + n methanol + n H(+) [RHEA:22380]

Not placed at a step:
Other members. Genes: 34G24.24 (K4FWK4), CARUB_v10027870mg (R0EUB2), CARUB_v10026494mg (R0EX78), CARUB_v10028162mg (R0EZU2), CARUB_v10028546mg (R0F1K2), CARUB_v10004736mg (R0F1M8), CARUB_v10004942mg (R0F5J2), CARUB_v10006630mg (R0F8B6), CARUB_v10003776mg (R0FD11), CARUB_v10002943mg (R0FJQ2), CARUB_v10003407mg (R0FL51), CARUB_v10017065mg (R0FMZ2), CARUB_v10017111mg (R0FN47), CARUB_v10013715mg (R0G502), CARUB_v10013661mg (R0G596), CARUB_v10014016mg (R0G629), CARUB_v10016149mg (R0GB74), CARUB_v10006459mg (R0GMC6), CARUB_v10026738mg (R0GMV3), CARUB_v10011462mg (R0GQ01), CARUB_v10026482mg (R0GQH2), CARUB_v10000723mg (R0GU57), CARUB_v10007859mg (R0H3B8), CARUB_v10002862mg (R0H4J3), CARUB_v10017611mg (R0H508), CARUB_v10007804mg (R0H6G2), CARUB_v10018855mg (R0H880), CARUB_v10003415mg (R0HFY6), CARUB_v10017351mg (R0HJS2), CARUB_v10013802mg (R0HLT2), CARUB_v10016184mg (R0HST4), CARUB_v10025222mg (R0HU94), CARUB_v10022232mg (R0HXU9), CARUB_v10012537mg (R0I609), CARUB_v10015938mg (R0I820), CARUB_v10011187mg (R0IE75), CARUB_v10020387mg (R0IER6), CARUB_v10012514mg (R0IQB4), CARUB_v10009197mg (R0ISX7)
